Organism: Citrus unshiu. Proteins placed by automatic annotation (unreviewed entries).

Other members. Genes: CUMW_281550 (A0A2H5MY84), CUMW_096440 (A0A2H5P1W4), CUMW_175860 (A0A2H5PX75), CUMW_183950 (A0A2H5Q051), CUMW_188350 (A0A2H5Q222), CUMW_205090 (A0A2H5Q854), CUMW_230720 (A0A2H5QHF9), CUMW_229960 (A0A2H5QIC7), CUMW_254110 (A0A2H5QR96), CUMW_267250 (A0A2H5QW33)

Pathway: glycosylphosphatidylinositol-anchor biosynthesis (glycolipid biosynthesis) in Citrus unshiu.
